A KEGG organism pathway
Organism: Rickettsia akari (Prokaryotes > Bacteria > Alphaproteobacteria > Rickettsia)
Genes are placed on KEGG's reference pathway by orthology. The organism may not use every step.

Reactions:
  Glycine => L-Serine. 5,10-Methylenetetrahydrofolate + Glycine + H2O <=> Tetrahydrofolate + L-Serine (R00945, EC 2.1.2.1). Catalysed by glycine hydroxymethyltransferase: glyA (A1C_05770).
  Oxaloacetate => (S)-Malate. (S)-Malate + NAD+ <=> Oxaloacetate + NADH + H+ (R00342, EC 1.1.1.37). Catalysed by malate dehydrogenase: A1C_02825.
  Acetate <=> Acetyl phosphate. ATP + Acetate <=> ADP + Acetyl phosphate (R00315, EC 2.7.2.1). Catalysed by acetate kinase: A1C_00830.
  Acetyl phosphate <=> Acetyl-CoA. Acetyl-CoA + Orthophosphate <=> CoA + Acetyl phosphate (R00230, EC 2.3.1.8). Catalysed by phosphate acetyltransferase: A1C_00825.
  (2R)-3-Sulfolactate => 3-Sulfopyruvate. (2R)-3-Sulfolactate + NAD+ <=> 3-Sulfopyruvate + NADH + H+ (R07136, EC 1.1.1.37). Catalysed by malate dehydrogenase: A1C_02825.
  L-Serine => 5,10-Methylenetetrahydromethanopterin. L-Serine + 5,6,7,8-Tetrahydromethanopterin <=> 5,10-Methylenetetrahydromethanopterin + Glycine + H2O (R09099, EC 2.1.2.1). Catalysed by glycine hydroxymethyltransferase: glyA.

Name of this pathway: Methane metabolism - Rickettsia akari
KEGG pathway rak00680
Class: Metabolism > Energy metabolism
